MapMan bin: External stimuli response > light > UV-A/blue light > phototropin-mediated photoperception
Species: Sequoiadendron giganteum
Database: MapMan bin assignment (PLAZA 5.0)
Identifier: 26.1.2.2
Parent bin: External stimuli response > light > UV-A/blue light
Child terms with annotated genes: External stimuli response > light > UV-A/blue light > phototropin-mediated photoperception > phototropin photoreceptor (1); External stimuli response > light > UV-A/blue light > phototropin-mediated photoperception > phototropin signalling factor (PKS) (3)

External stimuli response > light > UV-A/blue light > phototropin-mediated photoperception > phototropin photoreceptor (1):
SEGI_23335

External stimuli response > light > UV-A/blue light > phototropin-mediated photoperception > phototropin signalling factor (PKS) (3):
SEGI_17426, SEGI_32896, SEGI_34192
